Transcription factor GATA-4 (Transcription factor elt-1, elt-1, UniProt Q3S1J7)

Organism: Caenorhabditis elegans

Function
Transcriptional activator that binds to the consensus sequence 5'-[AT]GATA[AG]-3' and variations thereof (PubMed:19591818, PubMed:21829390). During embryonic development, required for specification of cell fate of major hypodermal (epidermal) cells at the blastomere stage (PubMed:9224715, PubMed:16303852, PubMed:11259601). The requirement is true for all four lineages derived from ABarp, ABpra and C blastomeres (PubMed:9224715). Required for seam cell maintenance in late embryogensis, for proper formation of dauer larvae and locomotion (PubMed:16303852). Regulates expression of bro-1, a regulator of seam cell proliferation, via a GATA-like binding motif (PubMed:21829390). Probably represses expression of eff-1 to prevent fusion of seam cells with the hypodermal syncytium (PubMed:21829390). Involved in regulating expression of elt-3, a probable downstream target in hypodermal development pathways, in dorsal and ventral hypodermal cells (PubMed:16303852, PubMed:11259601). During postembryonic development, has a role in sperm development (PubMed:19591818). Specifically, binds the bipartite consensus sequence 5'-AGATCTx(8)GATAA-3' found in genes with sperm-specific expression (PubMed:19591818). Furthermore, regulates timing of developmental steps, possibly in parallel with daf-12, by controlling the expression of the let-7 family of miRNAs which in turn determines the transcription of heterochronic genes such as lin-41 (PubMed:25816370).

Regulation
Serum response factor activates (+) [Serum response factor:Transcription factor GATA-4:Homeobox protein Nkx-2.5]
Transcription factor GATA-4 activates (+) [Serum response factor:Transcription factor GATA-4:Homeobox protein Nkx-2.5]
Homeobox protein Nkx-2.5 activates (+) [Serum response factor:Transcription factor GATA-4:Homeobox protein Nkx-2.5]
[Serum response factor:Transcription factor GATA-4:Homeobox protein Nkx-2.5] activates (+) [Serum response factor:Transcription factor GATA-4:Homeobox protein Nkx-2.5]